Organism: Pseudalkalibacillus hwajinpoensis KcN21-2, genome GCF_020524205.2 (Bacilli); 8 of 12 orthologous groups of one pathway present.

- ribA, GTP cyclohydrolase II (COG0807; EC 3.5.4.25): LC071_RS02890 (WP_226613882.1, 397 aa)
- RibD1, Diaminohydroxyphosphoribosylaminopyrimidine deaminase (COG0117; EC 3.5.4.26): LC071_RS02900 (WP_306109358.1, 360 aa)
- RibD2, 5-amino-6-(5-phosphoribosylamino)uracil reductase (COG1985; EC 1.1.1.193): LC071_RS02900 (WP_306109358.1, 360 aa)
- RibB, 3,4-dihydroxy-2-butanone 4-phosphate synthase (COG0108; EC 4.1.99.12): LC071_RS02890 (WP_226613882.1, 397 aa)
- RibE, 6,7-dimethyl-8-ribityllumazine synthase (COG0054; EC 2.5.1.78): LC071_RS02885 (WP_194221982.1, 156 aa)
- RibC, Riboflavin synthase (COG0307; EC 2.5.1.9): LC071_RS02895 (WP_226613884.1, 218 aa)
- RibF1, FAD synthase (COG0196; EC 2.7.7.2): LC071_RS22070 (WP_226612845.1, 310 aa)
- RibL, FAD synthase (COG0615; EC 2.7.7.2): LC071_RS08860 (WP_194218652.1, 131 aa)
Not found in this genome: gch3 (COG2429), ArfB (COG1402), RibCA (COG1731), RifK (COG1339)

Pathway or system: Riboflavin/FAD biosynthesis.
